Adenosylcobalamin biosynthesis in Pseudoxanthomonas composti

Class: Cofactor biosynthesis. Proteins placed by automatic annotation (unreviewed entries).

Sub-pathway: adenosylcobalamin from cob(II)yrinate a,c-diamide
Step 2 of 7: corrinoid adenosyltransferase (EC 2.5.1.17). Genes: EPA99_12910 (A0A4Q1JTP3)
  2 cob(II)yrinate a,c diamide + reduced [electron-transfer flavoprotein] + 2 ATP = 2 adenosylcob(III)yrinate a,c-diamide + 2 triphosphate + oxidized [electron-transfer flavoprotein] + 3 H(+) [RHEA:11528]
  2 cob(II)alamin + reduced [electron-transfer flavoprotein] + 2 ATP = 2 adenosylcob(III)alamin + 2 triphosphate + oxidized [electron-transfer flavoprotein] + 3 H(+) [RHEA:28671]

Sub-pathway: precorrin-2 from uroporphyrinogen III
Step 1 of 1: uroporphyrinogen-III C-methyltransferase (EC 2.1.1.107); precorrin-2 dehydrogenase (EC 1.3.1.76); sirohydrochlorin ferrochelatase (EC 4.99.1.4). Genes: cobA (EPA99_02865, A0A4Q1K2R4)
  uroporphyrinogen III + 2 S-adenosyl-L-methionine = precorrin-2 + 2 S-adenosyl-L-homocysteine + H(+) [RHEA:32459]
  precorrin-2 + NAD(+) = sirohydrochlorin + NADH + 2 H(+) [RHEA:15613]
  siroheme + 2 H(+) = sirohydrochlorin + Fe(2+) [RHEA:24360]
